MapMan bin: Amino acid metabolism > biosynthesis > glutamate family > histidine > histidinol dehydrogenase
Species: Solanum lycopersicum
Database: MapMan bin assignment (PLAZA 5.0)
Identifier: 4.1.1.2.9
Parent bin: Amino acid metabolism > biosynthesis > glutamate family > histidine

Genes assigned to this bin (1):
- LOC101243855 (histidinol dehydrogenase)
